# Base excision repair - Kinneretia aquatilis
KEGG pathway paqa03410
Organism: Kinneretia aquatilis (Prokaryotes > Bacteria > Betaproteobacteria > Roseateles)
Genes are placed on KEGG's reference pathway by orthology. The organism may not use every step.
Class: Genetic Information Processing > Replication and repair

[Genes]
nth (K9V56_012520): endonuclease III [K10773; EC 3.2.2.-, 4.2.99.18]
K9V56_003595: uracil-DNA glycosylase [K03648; EC 3.2.2.27]
mutY (K9V56_018585): A/G-specific adenine glycosylase [K03575; EC 3.2.2.31]
mutM (K9V56_018590): bifunctional DNA-formamidopyrimidine glycosylase/DNA-(apurinic or apyrimidinic site) lyase [K10563; EC 3.2.2.23, 4.2.99.18]
K9V56_014295: DNA-3-methyladenine glycosylase 2 family protein [K01247; EC 3.2.2.21]
K9V56_006375: AlkA N-terminal domain-containing protein [K13529; EC 3.2.2.21]
K9V56_003485: DNA-3-methyladenine glycosylase I [K01246; EC 3.2.2.20]
K9V56_020300: uracil-DNA glycosylase [K21929; EC 3.2.2.27]
xth (K9V56_011480): exodeoxyribonuclease III [K01142; EC 3.1.11.2]
K9V56_022340: exodeoxyribonuclease III [K01142; EC 3.1.11.2]
polA (K9V56_007240): DNA polymerase I [K02335; EC 2.7.7.7]
recJ (K9V56_006900): single-stranded-DNA-specific exonuclease RecJ [K07462; EC 3.1.-.-]
ligA (K9V56_010890): NAD-dependent DNA ligase LigA [K01972; EC 6.5.1.2]
